Pyrimidine metabolism - Chitinimonas koreensis
KEGG pathway cks00240
Organism: Chitinimonas koreensis (Prokaryotes > Bacteria > Betaproteobacteria > Chitinimonas)
Projected from a reference pathway through KEGG orthologs, so not all of it need apply to this organism.
Class: Metabolism > Nucleotide metabolism

[Pyrimidine ribonucleotide biosynthesis, UMP => UDP/UTP,CDP/CTP (module M00052, complete in this genome)]
Step 1: UMP <=> UDP. ATP + UMP <=> ADP + UDP (R00158, EC 2.7.4.22). Catalysed by uridylate kinase: H9L41_08465.
Step 2: UDP <=> UTP. ATP + UDP <=> ADP + UTP (R00156, EC 2.7.4.6). Catalysed by nucleoside-diphosphate kinase: ndk (H9L41_17340).
Step 3: UTP => CTP. ATP + UTP + Ammonia <=> ADP + Orthophosphate + CTP (R00571, EC 6.3.4.2). Catalysed by CTP synthase: H9L41_11310. Alternatively: ATP + UTP + L-Glutamine + H2O <=> ADP + Orthophosphate + CTP + L-Glutamate (R00573, EC 6.3.4.2). Catalysed by CTP synthase: H9L41_11310.
Step 4: CTP <=> CDP. ATP + CDP <=> ADP + CTP (R00570, EC 2.7.4.6). Catalysed by nucleoside-diphosphate kinase: ndk.

[Deoxyribonucleotide biosynthesis, ADP/GDP/CDP/UDP => dATP/dGTP/dCTP/dUTP (module M00053, complete in this genome)]
Step 1: ADP => dADP. dADP + Thioredoxin disulfide + H2O <=> Thioredoxin + ADP (R02017, EC 1.17.4.1). Catalysed by ribonucleoside-diphosphate reductase alpha chain: H9L41_14620; ribonucleoside-diphosphate reductase beta chain: H9L41_14615.
Step 2: dADP => dATP. ATP + dADP <=> ADP + dATP (R01137, EC 2.7.4.6). Catalysed by nucleoside-diphosphate kinase: ndk.
Step 3: New starting compound: GDP => dGDP. dGDP + Thioredoxin disulfide + H2O <=> GDP + Thioredoxin (R02019, EC 1.17.4.1). Catalysed by ribonucleoside-diphosphate reductase alpha chain: H9L41_14620; ribonucleoside-diphosphate reductase beta chain: H9L41_14615.
Step 4: dGDP => dGTP. ATP + dGDP <=> ADP + dGTP (R01857, EC 2.7.4.6). Catalysed by nucleoside-diphosphate kinase: ndk.
Step 5: New starting compound: CDP => dCDP. dCDP + Thioredoxin disulfide + H2O <=> Thioredoxin + CDP (R02024, EC 1.17.4.1). Catalysed by ribonucleoside-diphosphate reductase alpha chain: H9L41_14620; ribonucleoside-diphosphate reductase beta chain: H9L41_14615.
Step 6: dCDP <=> dCTP. ATP + dCDP <=> ADP + dCTP (R02326, EC 2.7.4.6). Catalysed by nucleoside-diphosphate kinase: ndk.
Step 7: New starting compound: UDP => dUDP. dUDP + Thioredoxin disulfide + H2O <=> Thioredoxin + UDP (R02018, EC 1.17.4.1). Catalysed by ribonucleoside-diphosphate reductase alpha chain: H9L41_14620; ribonucleoside-diphosphate reductase beta chain: H9L41_14615.
Step 8: dUDP <=> dUTP. ATP + dUDP <=> ADP + dUTP (R02331, EC 2.7.4.6). Catalysed by nucleoside-diphosphate kinase: ndk.

[De novo pyrimidine biosynthesis, glutamine (+ PRPP) => UMP (module M00051, partly present)]
Step 1: L-Glutamine => Carbamoyl phosphate. 2 ATP + L-Glutamine + HCO3- + H2O <=> 2 ADP + Orthophosphate + L-Glutamate + Carbamoyl phosphate (R00575, EC 6.3.5.5). Catalysed by carbamoyl-phosphate synthase large subunit: carB (H9L41_04120); carbamoyl-phosphate synthase small subunit: carA (H9L41_04115).
Step 2: Carbamoyl phosphate => N-Carbamoyl-L-aspartate. Carbamoyl phosphate + L-Aspartate <=> Orthophosphate + N-Carbamoyl-L-aspartate (R01397, EC 2.1.3.2). Catalysed by aspartate carbamoyltransferase catalytic subunit: H9L41_23525.
Step 3: N-Carbamoyl-L-aspartate <=> (S)-Dihydroorotate. (S)-Dihydroorotate + H2O <=> N-Carbamoyl-L-aspartate (R01993, EC 3.5.2.3). Catalysed by dihydroorotase: pyrC (H9L41_22700), H9L41_23520.
Step 4: (S)-Dihydroorotate <=> Orotate. (S)-Dihydroorotate + Quinone <=> Orotate + Hydroquinone (R01868, EC 1.3.5.2). Catalysed by dihydroorotate dehydrogenase: H9L41_20985.
Step 5: Orotate + 5-Phospho-alpha-D-ribose 1-diphosphate <=> Orotidine 5'-phosphate. Orotidine 5'-phosphate + Diphosphate <=> Orotate + 5-Phospho-alpha-D-ribose 1-diphosphate (R01870, EC 2.4.2.10). Catalysed by orotate phosphoribosyltransferase: pyrE (H9L41_00920).
Step 6: Orotidine 5'-phosphate => UMP. Orotidine 5'-phosphate <=> UMP + CO2 (R00965, EC 4.1.1.23). Catalysed by orotidine-5'-phosphate decarboxylase: pyrF (H9L41_15210).

[Pyrimidine deoxyribonucleotide biosynthesis, UDP => dTTP (module M00938, partly present)]
Step 1: UDP => dUDP. Reaction R02018 (H9L41_14620, H9L41_14615), as in step 7 of module M00053.
Step 2: dUDP <=> dUTP. Reaction R02331 (ndk), as in step 8 of module M00053.
Step 3: dUTP => dUMP. dUTP + H2O <=> dUMP + Diphosphate (R02100, EC 3.6.1.23). Catalysed by dUTP diphosphatase: dut (H9L41_13595).
Step 4: dUMP => dTMP. dUMP + 5,10-Methylenetetrahydrofolate <=> Dihydrofolate + dTMP (R02101, EC 2.1.1.45). Catalysed by thymidylate synthase: H9L41_07905.
Step 5: dTMP => dTDP. Reaction R02094. No gene is listed for this step.
Step 6: dTDP <=> dTTP. ATP + dTDP <=> ADP + dTTP (R02093, EC 2.7.4.6). Catalysed by nucleoside-diphosphate kinase: ndk.

[Further reactions]
  3-Oxopropanoate => 3-Hydroxypropanoate. 3-Hydroxypropanoate + NADP+ <=> 3-Oxopropanoate + NADPH + H+ (R09289, EC 1.1.1.-). Catalysed by 3-hydroxypropanoate dehydrogenase: H9L41_05115; 3-hydroxy acid dehydrogenase / malonic semialdehyde reductase: H9L41_02855.
  UMP => Uridine. UMP + H2O <=> Uridine + Orthophosphate (R00963, EC 3.1.3.5). Catalysed by 5'-nucleotidase: H9L41_15030; 5'/3'-nucleotidase: surE (H9L41_15260).
  Uridine <=> Uracil. Uridine + Orthophosphate <=> Uracil + alpha-D-Ribose 1-phosphate (R01876, EC 2.4.2.2). Catalysed by purine/pyrimidine-nucleoside phosphorylase: H9L41_19955.
  dUMP => Deoxyuridine. dUMP + H2O <=> Deoxyuridine + Orthophosphate (R02102, EC 3.1.3.5). Catalysed by 5'-nucleotidase: H9L41_15030; 5'/3'-nucleotidase: surE.
  Deoxyuridine <=> Uracil. Deoxyuridine + Orthophosphate <=> Uracil + 2-Deoxy-D-ribose 1-phosphate (R02484, EC 2.4.2.4). Catalysed by thymidine phosphorylase: H9L41_21050.
  dTMP => Thymidine. dTMP + H2O <=> Thymidine + Orthophosphate (R01569, EC 3.1.3.5). Catalysed by 5'-nucleotidase: H9L41_15030; 5'/3'-nucleotidase: surE.
  Thymidine <=> Thymine + 2-Deoxy-D-ribose 1-phosphate. Thymidine + Orthophosphate <=> Thymine + 2-Deoxy-D-ribose 1-phosphate (R01570, EC 2.4.2.2, 2.4.2.4). Catalysed by thymidine phosphorylase: H9L41_21050; purine/pyrimidine-nucleoside phosphorylase: H9L41_19955.
  dTTP => dTMP. dTTP + H2O <=> dTMP + Diphosphate (R11323, EC 3.6.1.-). Catalysed by nucleoside triphosphate pyrophosphatase: maf (H9L41_00930).
  UTP => UMP. UTP + H2O <=> UMP + Diphosphate (R00662, EC 3.6.1.-). Catalysed by nucleoside triphosphate pyrophosphatase: maf.
  UTP => dUTP. UTP + Formate <=> dUTP + CO2 + H2O (R11635, EC 1.1.98.6). Catalysed by ribonucleoside-triphosphate reductase (formate): H9L41_14685.
  CTP => CMP. CTP + H2O <=> CMP + Diphosphate (R00515, EC 3.6.1.-). Catalysed by nucleoside triphosphate pyrophosphatase: maf.
  Cytosine <=> Cytidine. Cytidine + Orthophosphate <=> Cytosine + alpha-D-Ribose 1-phosphate (R02296, EC 2.4.2.2). Catalysed by purine/pyrimidine-nucleoside phosphorylase: H9L41_19955.
  CMP => Cytidine. CMP + H2O <=> Cytidine + Orthophosphate (R00511, EC 3.1.3.5). Catalysed by 5'-nucleotidase: H9L41_15030; 5'/3'-nucleotidase: surE.
  CMP <=> CDP. ATP + CMP <=> ADP + CDP (R00512, EC 2.7.4.25). Catalysed by CMP/dCMP kinase: H9L41_15235.
  dCMP => Deoxycytidine. dCMP + H2O <=> Deoxycytidine + Orthophosphate (R01664, EC 3.1.3.5). Catalysed by 5'-nucleotidase: H9L41_15030; 5'/3'-nucleotidase: surE.
  dCMP <=> dCDP. ATP + dCMP <=> ADP + dCDP (R01665, EC 2.7.4.25). Catalysed by CMP/dCMP kinase: H9L41_15235.
  2'-Deoxy-5-hydroxymethylcytidine-5'-diphosphate => 2'-Deoxy-5-hydroxymethylcytidine-5'-triphosphate. 2'-Deoxy-5-hydroxymethylcytidine-5'-diphosphate + ATP <=> 2'-Deoxy-5-hydroxymethylcytidine-5'-triphosphate + ADP (R00139, EC 2.7.4.6). Catalysed by nucleoside-diphosphate kinase: ndk.
  dCTP => dUTP. dCTP + H2O <=> dUTP + Ammonia (R02325, EC 3.5.4.13). Catalysed by dCTP deaminase: H9L41_10600.
  CTP => dCTP. CTP + Formate <=> dCTP + CO2 + H2O (R11636, EC 1.1.98.6). Catalysed by ribonucleoside-triphosphate reductase (formate): H9L41_14685.
  3'-UMP => Uridine. 3'-UMP + H2O <=> Uridine + Orthophosphate (R01877, EC 3.1.3.6). Catalysed by 5'/3'-nucleotidase: surE.
  3'-CMP => Cytidine. 3'-CMP + H2O <=> Cytidine + Orthophosphate (R02370, EC 3.1.3.6). Catalysed by 5'/3'-nucleotidase: surE.

[Modules complete in this genome]
  Pyrimidine ribonucleotide biosynthesis, UMP => UDP/UTP,CDP/CTP (M00052)
  Deoxyribonucleotide biosynthesis, ADP/GDP/CDP/UDP => dATP/dGTP/dCTP/dUTP (M00053)
